AGORA2 Leptotrichia hofstadii DSM 21651: Glycerophospholipid metabolism (part 2 of 2)
Organism: Leptotrichia hofstadii DSM 21651
155 reactions and 13 genes.
Reactions are grouped by the subsystem they have in other AGORA2 strains.

81. anteisoheptadecanoyl-CDPdiacylglycerol-serine O-phosphatidyltransferase, EC 2.7.8.8
   CDP-1,2-dianteisoheptadecanoylglycerol (14-methyl-hexadecanoyl, anteiso-C17) + L-serine → CMP + H+ + Phosphatidylserine (14-methyl-hexadecanoyl, anteiso-C17)  (cytoplasm)
   MetaNetX MNXR28684

82. anteisoheptadecanoyl-phosphatidylserine decarboxylase, EC 4.1.1.65
   H+ + Phosphatidylserine (14-methyl-hexadecanoyl, anteiso-C17) → CO2 + Phosphatidylethanolamine (14-methyl-hexadecanoyl, anteiso-C17)  (cytoplasm)
   MetaNetX MNXR28690

83. isotetradecanoyl-glycerol-3-phosphate O-acyltransferase, EC 2.3.1.15
   Glycerol 3-phosphate + H+ + fa1coa,Iso-C14:0 CoA Isotetradecanoyl-CoA → 1-isotetradecanoyl-sn-glycerol 3-phosphate (12-methyl-tridecanoyl, iso-C14) + CoA  (cytoplasm)
   Genes: G402_RS0107500 and unknown gene
   MetaNetX MNXR28664

84. isotetradecanoyl-1-acylglycerol-3-phosphate O-acyltransferase, EC 2.3.1.51
   1-isotetradecanoyl-sn-glycerol 3-phosphate (12-methyl-tridecanoyl, iso-C14) + fa1coa,Iso-C14:0 CoA Isotetradecanoyl-CoA → CoA + H+ + 1,2-diisotetradecanoyl-sn-glycerol 3-phosphate (12-methyl-tridecanoyl, iso-C14)  (cytoplasm)
   Genes: G402_RS0110210
   MetaNetX MNXR28673

85. isotetradecanoyl-phosphatidate cytidylyltransferase, EC 2.7.7.41
   CTP + H+ + 1,2-diisotetradecanoyl-sn-glycerol 3-phosphate (12-methyl-tridecanoyl, iso-C14) → CDP-1,2-diisotetradecanoylglycerol (12-methyl-tridecanoyl, iso-C14) + Diphosphate  (cytoplasm)
   Genes: G402_RS0104025
   MetaNetX MNXR80503

86. isotetradecanoyl-CDPdiacylglycerolsn-glycerol-3-phosphate 3-phosphatidyltransferase, EC 2.7.8.5
   CDP-1,2-diisotetradecanoylglycerol (12-methyl-tridecanoyl, iso-C14) + Glycerol 3-phosphate → CMP + H+ + Phosphatidylglycerophosphate (12-methyltridecanoyl, iso-C14)  (cytoplasm)
   Genes: G402_RS0108745
   MetaNetX MNXR28718

87. isotetradecanoyl-Phosphatidylglycerophosphate phosphohydrolase, EC 3.1.3.27
   H2O + Phosphatidylglycerophosphate (12-methyltridecanoyl, iso-C14) → Phosphatidylglycerol (12-methyltridecanoyl, iso-C14) + phosphate  (cytoplasm)
   Genes: G402_RS0105040
   MetaNetX MNXR28724

88. isopentadecanoyl-glycerol-3-phosphate O-acyltransferase, EC 2.3.1.15
   Glycerol 3-phosphate + H+ + fa3coa,Iso-C15:0 CoA Isopentadecanoyl-CoA → 1-isopentadecanoyl-sn-glycerol 3-phosphate (13-methyl-tetradecanoyl, iso-C15) + CoA  (cytoplasm)
   Genes: unknown gene and G402_RS0107500
   MetaNetX MNXR28665

89. isopentadecanoyl-1-acylglycerol-3-phosphate O-acyltransferase, EC 2.3.1.51
   1-isopentadecanoyl-sn-glycerol 3-phosphate (13-methyl-tetradecanoyl, iso-C15) + fa3coa,Iso-C15:0 CoA Isopentadecanoyl-CoA → CoA + H+ + 1,2-diisopentadecanoyl-sn-glycerol 3-phosphate (13-methyl-tetradecanoyl, iso-C15)  (cytoplasm)
   Genes: G402_RS0110210
   MetaNetX MNXR28674

90. isopentadecanoyl-phosphatidate cytidylyltransferase, EC 2.7.7.41
   CTP + H+ + 1,2-diisopentadecanoyl-sn-glycerol 3-phosphate (13-methyl-tetradecanoyl, iso-C15) → CDP-1,2-diisopentadecanoylglycerol (13-methyl-tetradecanoyl, iso-C15) + Diphosphate  (cytoplasm)
   Genes: G402_RS0104025
   MetaNetX MNXR80504

91. isopentadecanoyl-CDPdiacylglycerolsn-glycerol-3-phosphate 3-phosphatidyltransferase, EC 2.7.8.5
   CDP-1,2-diisopentadecanoylglycerol (13-methyl-tetradecanoyl, iso-C15) + Glycerol 3-phosphate → CMP + H+ + Phosphatidylglycerophosphate (13-methyltetradecanoyl, iso-C15)  (cytoplasm)
   Genes: G402_RS0108745
   MetaNetX MNXR28719

92. isopentadecanoyl-Phosphatidylglycerophosphate phosphohydrolase, EC 3.1.3.27
   H2O + Phosphatidylglycerophosphate (13-methyltetradecanoyl, iso-C15) → Phosphatidylglycerol (13-methyltetradecanoyl, iso-C15) + phosphate  (cytoplasm)
   Genes: G402_RS0105040
   MetaNetX MNXR28725

93. isohexadecanoyl-glycerol-3-phosphate O-acyltransferase, EC 2.3.1.15
   Glycerol 3-phosphate + H+ + fa6coa,Iso-C16:0 CoA Isohexadecanoyl-CoA → 1-isohexadecanoyl-sn-glycerol 3-phosphate (14-methyl-pentadecanoyl, iso-C16) + CoA  (cytoplasm)
   Genes: G402_RS0107500 and unknown gene
   MetaNetX MNXR28667

94. isohexadecanoyl-1-acylglycerol-3-phosphate O-acyltransferase, EC 2.3.1.51
   1-isohexadecanoyl-sn-glycerol 3-phosphate (14-methyl-pentadecanoyl, iso-C16) + fa6coa,Iso-C16:0 CoA Isohexadecanoyl-CoA → CoA + H+ + 1,2-diisohexadecanoyl-sn-glycerol 3-phosphate (14-methyl-pentadecanoyl, iso-C16)  (cytoplasm)
   Genes: G402_RS0110210
   MetaNetX MNXR28676

95. isohexadecanoyl-phosphatidate cytidylyltransferase, EC 2.7.7.41
   CTP + H+ + 1,2-diisohexadecanoyl-sn-glycerol 3-phosphate (14-methyl-pentadecanoyl, iso-C16) → CDP-1,2-diisohexadecanoylglycerol (14-methyl-pentadecanoyl, iso-C16) + Diphosphate  (cytoplasm)
   Genes: G402_RS0104025
   MetaNetX MNXR80506

96. isohexadecanoyl-CDPdiacylglycerolsn-glycerol-3-phosphate 3-phosphatidyltransferase, EC 2.7.8.5
   CDP-1,2-diisohexadecanoylglycerol (14-methyl-pentadecanoyl, iso-C16) + Glycerol 3-phosphate → CMP + H+ + Phosphatidylglycerophosphate (14-methylpentadecanoyl, iso-C16)  (cytoplasm)
   Genes: G402_RS0108745
   MetaNetX MNXR28721

97. isohexadecanoyl-Phosphatidylglycerophosphate phosphohydrolase, EC 3.1.3.27
   H2O + Phosphatidylglycerophosphate (14-methylpentadecanoyl, iso-C16) → Phosphatidylglycerol (14-methylpentadecanoyl, iso-C16) + phosphate  (cytoplasm)
   Genes: G402_RS0105040
   MetaNetX MNXR28727

98. isoheptadecanoyl-glycerol-3-phosphate O-acyltransferase, EC 2.3.1.15
   Glycerol 3-phosphate + fa11coa, Iso-C17:0 CoA Isoheptadecanoyl-CoA → 1-isoheptadecanoyl-sn-glycerol 3-phosphate (15-methyl-hexadecanoyl, iso-C17) + CoA  (cytoplasm)
   Genes: G402_RS0107500 and unknown gene
   MetaNetX MNXR28662

99. isoheptadecanoyl-1-acylglycerol-3-phosphate O-acyltransferase, EC 2.3.1.51
   1-isoheptadecanoyl-sn-glycerol 3-phosphate (15-methyl-hexadecanoyl, iso-C17) + fa11coa, Iso-C17:0 CoA Isoheptadecanoyl-CoA → CoA + 1,2-diisoheptadecanoyl-sn-glycerol 3-phosphate (15-methyl-hexadecanoyl, iso-C17)  (cytoplasm)
   Genes: G402_RS0110210
   MetaNetX MNXR28672

100. isoheptadecanoyl-phosphatidate cytidylyltransferase, EC 2.7.7.41
   CTP + H+ + 1,2-diisoheptadecanoyl-sn-glycerol 3-phosphate (15-methyl-hexadecanoyl, iso-C17) → CDP-1,2-diisoheptadecanoylglycerol (15-methyl-hexadecanoyl, iso-C17) + Diphosphate  (cytoplasm)
   Genes: G402_RS0104025
   MetaNetX MNXR80501

101. isoheptadecanoyl-CDPdiacylglycerolsn-glycerol-3-phosphate 3-phosphatidyltransferase, EC 2.7.8.5
   CDP-1,2-diisoheptadecanoylglycerol (15-methyl-hexadecanoyl, iso-C17) + Glycerol 3-phosphate → CMP + H+ + Phosphatidylglycerophosphate (15-methyl-hexadecanoyl, iso-C17)  (cytoplasm)
   Genes: G402_RS0108745
   MetaNetX MNXR28716

102. isoheptadecanoyl-Phosphatidylglycerophosphate phosphohydrolase, EC 3.1.3.27
   H2O + Phosphatidylglycerophosphate (15-methyl-hexadecanoyl, iso-C17) → Phosphatidylglycerol (15-methyl-hexadecanoyl, iso-C17) + phosphate  (cytoplasm)
   Genes: G402_RS0105040
   MetaNetX MNXR28722

103. isoheptadecanoyl-CDPdiacylglycerol-serine O-phosphatidyltransferase, EC 2.7.8.8
   CDP-1,2-diisoheptadecanoylglycerol (15-methyl-hexadecanoyl, iso-C17) + L-serine → CMP + H+ + Phosphatidylserine (15-methyl-hexadecanoyl, iso-C17)  (cytoplasm)
   MetaNetX MNXR28683

104. isoheptadecanoyl-phosphatidylserine decarboxylase, EC 4.1.1.65
   H+ + Phosphatidylserine (15-methyl-hexadecanoyl, iso-C17) → CO2 + Phosphatidylethanolamine (15-methyl-hexadecanoyl, iso-C17)  (cytoplasm)
   MetaNetX MNXR28689

105. Glycerol-3-Phosphate Dehydrogenase (NAD), EC 1.1.1.94
   Glycerol 3-phosphate + NAD+ ⇌ Dihydroxyacetone phosphate + H+ + NADH  (cytoplasm)
   Genes: G402_RS0107505
   MetaNetX MNXR2438

106. glycerol-3-phosphate dehydrogenase (NADP), EC 1.1.1.94
   Glycerol 3-phosphate + NADP+ → Dihydroxyacetone phosphate + H+ + NADPH  (cytoplasm)
   Genes: G402_RS0107505
   Rhea 11099; KEGG R00844; MetaNetX MNXR99877

107. apolipoprotein N acyl transferase, EC 2.3.1.-
   Acetyl-CoA + H2O + 2,3,4,5-Tetrahydrodipicolinate ⇌ N Acetyl L 2 amino 6 oxopimelate + CoA  (cytoplasm)
   Genes: G402_RS0111240
   MetaNetX MNXR7835

108. diacylglycerol kinase (n-C12:0), EC 2.7.1.107
   1,2-Diacyl-sn-glycerol (didodecanoyl, n-C12:0) + ATP → ADP + H+ + 1,2-didodecanoyl-sn-glycerol 3-phosphate  (cytoplasm)
   Genes: G402_RS0103045
   MetaNetX MNXR94179

109. diacylglycerol kinase (n-C14:0), EC 2.7.1.107
   1,2-Diacyl-sn-glycerol (ditetradecanoyl, n-C14:0) + ATP → ADP + H+ + 1,2-ditetradecanoyl-sn-glycerol 3-phosphate  (cytoplasm)
   Genes: G402_RS0103045
   MetaNetX MNXR94180

110. diacylglycerol kinase (n-C14:1), EC 2.7.1.107
   1,2-Diacyl-sn-glycerol (ditetradec-7-enoyl, n-C14:1) + ATP → ADP + H+ + 1,2-ditetradec-7-enoyl-sn-glycerol 3-phosphate  (cytoplasm)
   Genes: G402_RS0103045
   MetaNetX MNXR94181

111. diacylglycerol kinase (n-C16:0), EC 2.7.1.107
   1,2-Diacyl-sn-glycerol (dihexadecanoyl, n-C16:0) + ATP → ADP + H+ + 1,2-dihexadecanoyl-sn-glycerol 3-phosphate  (cytoplasm)
   Genes: G402_RS0103045
   MetaNetX MNXR82117

112. diacylglycerol kinase (n-C16:1), EC 2.7.1.107
   1,2-Diacyl-sn-glycerol (dihexadec-9-enoyl, n-C16:1) + ATP → ADP + H+ + 1,2-dihexadec-9-enoyl-sn-glycerol 3-phosphate  (cytoplasm)
   Genes: G402_RS0103045
   MetaNetX MNXR94182

113. diacylglycerol kinase (n-C18:0), EC 2.7.1.107
   1,2-Diacyl-sn-glycerol (dioctadecanoyl, n-C18:0) + ATP → ADP + H+ + 1,2-dioctadecanoyl-sn-glycerol 3-phosphate  (cytoplasm)
   Genes: G402_RS0103045
   MetaNetX MNXR94183

114. diacylglycerol kinase (n-C18:1), EC 2.7.1.107
   1,2-Diacyl-sn-glycerol (dioctadec-11-enoyl, n-C18:1) + ATP → ADP + H+ + 1,2-dioctadec-11-enoyl-sn-glycerol 3-phosphate  (cytoplasm)
   Genes: G402_RS0103045
   MetaNetX MNXR94184

115. anteisoheptadecanoyl-Diacylglycerol kinase, EC 2.7.1.107
   1,2-Dianteisoheptadecanoyl-sn-glycerol + ATP → ADP + H+ + 1,2-dianteisoheptadecanoyl-sn-glycerol 3-phosphate (14-methyl-hexadecanoyl, anteiso-C17)  (cytoplasm)
   Genes: G402_RS0103045
   MetaNetX MNXR28711

116. anteisopentadecanoyl-Diacylglycerol kinase, EC 2.7.1.107
   1,2-Dianteisopentadecanoyl-sn-glycerol + ATP → ADP + H+ + 1,2-dianteisopentadecanoyl-sn-glycerol 3-phosphate (12-methyl-tetradecanoyl, anteiso-C15)  (cytoplasm)
   Genes: G402_RS0103045
   MetaNetX MNXR28714

117. isoheptadecanoyl-Diacylglycerol kinase, EC 2.7.1.107
   1,2-Diisoheptadecanoyl-sn-glycerol + ATP → ADP + H+ + 1,2-diisoheptadecanoyl-sn-glycerol 3-phosphate (15-methyl-hexadecanoyl, iso-C17)  (cytoplasm)
   Genes: G402_RS0103045
   MetaNetX MNXR28710

118. isohexadecanoyl-Diacylglycerol kinase, EC 2.7.1.107
   1,2-Diisohexadecanoyl-sn-glycerol + ATP → ADP + H+ + 1,2-diisohexadecanoyl-sn-glycerol 3-phosphate (14-methyl-pentadecanoyl, iso-C16)  (cytoplasm)
   Genes: G402_RS0103045
   MetaNetX MNXR28715

119. isopentadecanoyl-Diacylglycerol kinase, EC 2.7.1.107
   1,2-Diisopentadecanoyl-sn-glycerol + ATP → ADP + H+ + 1,2-diisopentadecanoyl-sn-glycerol 3-phosphate (13-methyl-tetradecanoyl, iso-C15)  (cytoplasm)
   Genes: G402_RS0103045
   MetaNetX MNXR28713

120. isotetradecanoyl-Diacylglycerol kinase, EC 2.7.1.107
   1,2-Diisotetradecanoyl-sn-glycerol + ATP → ADP + H+ + 1,2-diisotetradecanoyl-sn-glycerol 3-phosphate (12-methyl-tridecanoyl, iso-C14)  (cytoplasm)
   Genes: G402_RS0103045
   MetaNetX MNXR28712

121. Lysophospholipase L1 (2-acylglycerophosphoethanolamine, n-C12:0), EC 3.1.1.5
   1-Acyl-sn-glycero-3-phosphoethanolamine (n-C12:0) + H2O → laurate + sn-Glycero-3-phosphoethanolamine + H+  (cytoplasm)
   Genes: G402_RS0104335
   MetaNetX MNXR94194

122. Lysophospholipase L1 (2-acylglycerophosphoethanolamine, n-C14:0), EC 3.1.1.5
   1-Acyl-sn-glycero-3-phosphoethanolamine (n-C14:0) + H2O → sn-Glycero-3-phosphoethanolamine + H+ + tetradecanoate (n-C14:0)  (cytoplasm)
   Genes: G402_RS0104335
   MetaNetX MNXR3277

123. Lysophospholipase L1 (2-acylglycerophosphoethanolamine, n-C14:1), EC 3.1.1.5
   1-Acyl-sn-glycero-3-phosphoethanolamine (n-C14:1) + H2O → sn-Glycero-3-phosphoethanolamine + H+ + tetradecenoate (n-C14:1)  (cytoplasm)
   Genes: G402_RS0104335
   MetaNetX MNXR94195

124. Lysophospholipase L1 (2-acylglycerophosphoethanolamine, n-C16:0), EC 3.1.1.5
   1-Acyl-sn-glycero-3-phosphoethanolamine (n-C16:0) + H2O → sn-Glycero-3-phosphoethanolamine + H+ + Hexadecanoate (n-C16:0)  (cytoplasm)
   Genes: G402_RS0104335
   MetaNetX MNXR3279

125. Lysophospholipase L1 (2-acylglycerophosphoethanolamine, n-C16:1), EC 3.1.1.5
   1-Acyl-sn-glycero-3-phosphoethanolamine (n-C16:1) + H2O → sn-Glycero-3-phosphoethanolamine + H+ + Hexadecenoate (n-C16:1)  (cytoplasm)
   Genes: G402_RS0104335
   MetaNetX MNXR94196

126. Lysophospholipase L1 (2-acylglycerophosphoethanolamine, n-C18:0), EC 3.1.1.5
   1-Acyl-sn-glycero-3-phosphoethanolamine (n-C18:0) + H2O → sn-Glycero-3-phosphoethanolamine + H+ + octadecanoate (n-C18:0)  (cytoplasm)
   Genes: G402_RS0104335
   MetaNetX MNXR80382

127. Lysophospholipase L1 (2-acylglycerophosphoethanolamine, n-C18:1), EC 3.1.1.5
   1-Acyl-sn-glycero-3-phosphoethanolamine (n-C18:1) + H2O → sn-Glycero-3-phosphoethanolamine + H+ + octadecenoate (n-C18:1)  (cytoplasm)
   Genes: G402_RS0104335
   MetaNetX MNXR80383

128. Lysophospholipase L1 (2-acylglycerophosphoglycerol, n-C12:0), EC 3.1.1.5
   1-Acyl-sn-glycero-3-phosphoglycerol (n-C12:0) + H2O → laurate + Glycerophosphoglycerol + H+  (cytoplasm)
   Genes: G402_RS0104335
   MetaNetX MNXR94197

129. Lysophospholipase L1 (2-acylglycerophosphoglycerol, n-C14:0), EC 3.1.1.5
   1-Acyl-sn-glycero-3-phosphoglycerol (n-C14:0) + H2O → Glycerophosphoglycerol + H+ + tetradecanoate (n-C14:0)  (cytoplasm)
   Genes: G402_RS0104335
   MetaNetX MNXR94198

130. Lysophospholipase L1 (2-acylglycerophosphoglycerol, n-C14:1), EC 3.1.1.5
   1-Acyl-sn-glycero-3-phosphoglycerol (n-C14:1) + H2O → Glycerophosphoglycerol + H+ + tetradecenoate (n-C14:1)  (cytoplasm)
   Genes: G402_RS0104335
   MetaNetX MNXR94199

131. Lysophospholipase L1 (2-acylglycerophosphoglycerol, n-C16:0), EC 3.1.1.5
   1-Acyl-sn-glycero-3-phosphoglycerol (n-C16:0) + H2O → Glycerophosphoglycerol + H+ + Hexadecanoate (n-C16:0)  (cytoplasm)
   Genes: G402_RS0104335
   MetaNetX MNXR94200

132. Lysophospholipase L1 (2-acylglycerophosphoglycerol, n-C16:1), EC 3.1.1.5
   1-Acyl-sn-glycero-3-phosphoglycerol (n-C16:1) + H2O → Glycerophosphoglycerol + H+ + Hexadecenoate (n-C16:1)  (cytoplasm)
   Genes: G402_RS0104335
   MetaNetX MNXR94201

133. Lysophospholipase L1 (2-acylglycerophosphoglycerol, n-C18:0), EC 3.1.1.5
   1-Acyl-sn-glycero-3-phosphoglycerol (n-C18:0) + H2O → Glycerophosphoglycerol + H+ + octadecanoate (n-C18:0)  (cytoplasm)
   Genes: G402_RS0104335
   MetaNetX MNXR94202

134. Lysophospholipase L1 (2-acylglycerophosphoglycerol, n-C18:1), EC 3.1.1.5
   1-Acyl-sn-glycero-3-phosphoglycerol (n-C18:1) + H2O → Glycerophosphoglycerol + H+ + octadecenoate (n-C18:1)  (cytoplasm)
   Genes: G402_RS0104335
   MetaNetX MNXR69346

135. Lysophospholipase L2 (2-acylglycerophosphotidate, n-C12:0), EC 3.1.1.5
   2-dodecanoyl-sn-glycerol 3-phosphate + H2O → laurate + Glycerol 3-phosphate + 2 H+  (cytoplasm)
   Genes: G402_RS0104335
   MetaNetX MNXR69347

136. Lysophospholipase L2 (2-acylglycerophosphotidate, n-C14:0), EC 3.1.1.5
   2-tetradecanoyl-sn-glycerol 3-phosphate + H2O → Glycerol 3-phosphate + 2 H+ + tetradecanoate (n-C14:0)  (cytoplasm)
   Genes: G402_RS0104335
   MetaNetX MNXR69348

137. Lysophospholipase L2 (2-acylglycerophosphotidate, n-C14:1), EC 3.1.1.5
   2-tetradec-7-enoyl-sn-glycerol 3-phosphate + H2O → Glycerol 3-phosphate + 2 H+ + tetradecenoate (n-C14:1)  (cytoplasm)
   Genes: G402_RS0104335
   MetaNetX MNXR69349

138. Lysophospholipase L2 (2-acylglycerophosphotidate, n-C16:0), EC 3.1.1.5
   2-hexadecanoyl-sn-glycerol 3-phosphate + H2O → Glycerol 3-phosphate + 2 H+ + Hexadecanoate (n-C16:0)  (cytoplasm)
   Genes: G402_RS0104335
   MetaNetX MNXR83224

139. Lysophospholipase L2 (2-acylglycerophosphotidate, n-C16:1), EC 3.1.1.5
   2-hexadec-9-enoyl-sn-glycerol 3-phosphate + H2O → Glycerol 3-phosphate + 2 H+ + Hexadecenoate (n-C16:1)  (cytoplasm)
   Genes: G402_RS0104335
   MetaNetX MNXR80385

140. Lysophospholipase L2 (2-acylglycerophosphotidate, n-C18:0), EC 3.1.1.5
   2-octadecanoyl-sn-glycerol 3-phosphate + H2O → Glycerol 3-phosphate + 2 H+ + octadecanoate (n-C18:0)  (cytoplasm)
   Genes: G402_RS0104335
   MetaNetX MNXR83225

141. Lysophospholipase L2 (2-acylglycerophosphotidate, n-C18:1), EC 3.1.1.5
   2-octadec-11-enoyl-sn-glycerol 3-phosphate + H2O → Glycerol 3-phosphate + 2 H+ + octadecenoate (n-C18:1)  (cytoplasm)
   Genes: G402_RS0104335
   MetaNetX MNXR69352

142. Lysophospholipase L2 (2-acylglycerophosphoethanolamine, n-C12:0), EC 3.1.1.5
   2-Acyl-sn-glycero-3-phosphoethanolamine (n-C12:0) + H2O → laurate + sn-Glycero-3-phosphoethanolamine + H+  (cytoplasm)
   Genes: G402_RS0104335
   MetaNetX MNXR94217

143. Lysophospholipase L2 (2-acylglycerophosphoethanolamine, n-C14:0), EC 3.1.1.5
   2-Acyl-sn-glycero-3-phosphoethanolamine (n-C14:0) + H2O → sn-Glycero-3-phosphoethanolamine + H+ + tetradecanoate (n-C14:0)  (cytoplasm)
   Genes: G402_RS0104335
   MetaNetX MNXR3312

144. Lysophospholipase L2 (2-acylglycerophosphoethanolamine, n-C14:1), EC 3.1.1.5
   2-Acyl-sn-glycero-3-phosphoethanolamine (n-C14:1) + H2O → sn-Glycero-3-phosphoethanolamine + H+ + tetradecenoate (n-C14:1)  (cytoplasm)
   Genes: G402_RS0104335
   MetaNetX MNXR94218

145. Lysophospholipase L2 (2-acylglycerophosphoethanolamine, n-C16:0), EC 3.1.1.5
   2-Acyl-sn-glycero-3-phosphoethanolamine (n-C16:0) + H2O → sn-Glycero-3-phosphoethanolamine + H+ + Hexadecanoate (n-C16:0)  (cytoplasm)
   Genes: G402_RS0104335
   MetaNetX MNXR69370

146. Lysophospholipase L2 (2-acylglycerophosphoethanolamine, n-C16:1), EC 3.1.1.5
   2-Acyl-sn-glycero-3-phosphoethanolamine (n-C16:1) + H2O → sn-Glycero-3-phosphoethanolamine + H+ + Hexadecenoate (n-C16:1)  (cytoplasm)
   Genes: G402_RS0104335
   MetaNetX MNXR94219

147. Lysophospholipase L2 (2-acylglycerophosphoethanolamine, n-C18:0), EC 3.1.1.5
   2-Acyl-sn-glycero-3-phosphoethanolamine (n-C18:0) + H2O → sn-Glycero-3-phosphoethanolamine + H+ + octadecanoate (n-C18:0)  (cytoplasm)
   Genes: G402_RS0104335
   MetaNetX MNXR69371

148. Lysophospholipase L2 (2-acylglycerophosphoethanolamine, n-C18:1), EC 3.1.1.5
   2-Acyl-sn-glycero-3-phosphoethanolamine (n-C18:1) + H2O → sn-Glycero-3-phosphoethanolamine + H+ + octadecenoate (n-C18:1)  (cytoplasm)
   Genes: G402_RS0104335
   MetaNetX MNXR94220

149. Lysophospholipase L2 (2-acylglycerophosphoglycerol, n-C12:0), EC 3.1.1.5
   2-Acyl-sn-glycero-3-phosphoglycerol (n-C12:0) + H2O → laurate + Glycerophosphoglycerol + H+  (cytoplasm)
   Genes: G402_RS0104335
   MetaNetX MNXR94221

150. Lysophospholipase L2 (2-acylglycerophosphoglycerol, n-C14:0), EC 3.1.1.5
   2-Acyl-sn-glycero-3-phosphoglycerol (n-C14:0) + H2O → Glycerophosphoglycerol + H+ + tetradecanoate (n-C14:0)  (cytoplasm)
   Genes: G402_RS0104335
   MetaNetX MNXR94222

151. Lysophospholipase L2 (2-acylglycerophosphoglycerol, n-C14:1), EC 3.1.1.5
   2-Acyl-sn-glycero-3-phosphoglycerol (n-C14:1) + H2O → Glycerophosphoglycerol + H+ + tetradecenoate (n-C14:1)  (cytoplasm)
   Genes: G402_RS0104335
   MetaNetX MNXR94223

152. Lysophospholipase L2 (2-acylglycerophosphoglycerol, n-C16:0), EC 3.1.1.5
   2-Acyl-sn-glycero-3-phosphoglycerol (n-C16:0) + H2O → Glycerophosphoglycerol + H+ + Hexadecanoate (n-C16:0)  (cytoplasm)
   Genes: G402_RS0104335
   MetaNetX MNXR94224

153. Lysophospholipase L2 (2-acylglycerophosphoglycerol, n-C16:1), EC 3.1.1.5
   2-Acyl-sn-glycero-3-phosphoglycerol (n-C16:1) + H2O → Glycerophosphoglycerol + H+ + Hexadecenoate (n-C16:1)  (cytoplasm)
   Genes: G402_RS0104335
   MetaNetX MNXR94225

154. Lysophospholipase L2 (2-acylglycerophosphoglycerol, n-C18:0), EC 3.1.1.5
   2-Acyl-sn-glycero-3-phosphoglycerol (n-C18:0) + H2O → Glycerophosphoglycerol + H+ + octadecanoate (n-C18:0)  (cytoplasm)
   Genes: G402_RS0104335
   MetaNetX MNXR94226

155. Lysophospholipase L2 (2-acylglycerophosphoglycerol, n-C18:1), EC 3.1.1.5
   2-Acyl-sn-glycero-3-phosphoglycerol (n-C18:1) + H2O → Glycerophosphoglycerol + H+ + octadecenoate (n-C18:1)  (cytoplasm)
   Genes: G402_RS0104335
   MetaNetX MNXR94227